Oxidative phosphorylation - Helcobacillus massiliensis
KEGG pathway hmm00190
Organism: Helcobacillus massiliensis (Prokaryotes > Bacteria > Actinomycetota > Helcobacillus)
The steps and any description are KEGG's general ones. This genome's genes are matched to them by orthology.
Only part of this genome's gene assignments is listed here.
Class: Metabolism > Energy metabolism

[Reactions]
- Succinate + Quinone => Fumarate + Hydroquinone. Quinone + Succinate <=> Hydroquinone + Fumarate (R02164, EC 1.3.5.1). Catalysed by succinate dehydrogenase flavoprotein subunit: sdhA (R3I40_02315); succinate dehydrogenase iron-sulfur subunit: R3I40_02310; succinate dehydrogenase cytochrome b subunit: sdhC (R3I40_02325); succinate dehydrogenase membrane anchor subunit: R3I40_02320.

[Other genes on the map]
- R3I40_03685: cytochrome ubiquinol oxidase subunit I [K00425; EC 7.1.1.7]
- cydB (R3I40_03680): cytochrome d ubiquinol oxidase subunit II [K00426; EC 7.1.1.7]
- R3I40_06250: inorganic diphosphatase [K01507; EC 3.6.1.1]
- atpB (R3I40_03290): F-type H+-transporting ATPase subunit a [K02108]
- atpE (R3I40_03295): F-type H+-transporting ATPase subunit c [K02110]
- atpA (R3I40_03310): F0F1 ATP synthase subunit alpha [K02111; EC 7.1.2.2, 7.2.2.1]
- atpD (R3I40_03320): F0F1 ATP synthase subunit beta [K02112; EC 7.1.2.2, 7.2.2.1]
- R3I40_04750: heme o synthase [K02257; EC 2.5.1.141]
- R3I40_04405: COX15/CtaA family protein [K02259; EC 1.17.99.9]
- ctaD (R3I40_04190): cytochrome c oxidase subunit I [K02274; EC 7.1.1.9]
- coxB (R3I40_04185): cytochrome c oxidase subunit II [K02275; EC 7.1.1.9]
- R3I40_04205: heme-copper oxidase subunit III [K02276; EC 7.1.1.9]
- R3I40_05935: NAD(P)/FAD-dependent oxidoreductase [K03885; EC 1.6.5.9]
- R3I40_08900: NAD(P)/FAD-dependent oxidoreductase [K03885; EC 1.6.5.9]
- R3I40_04210: cytochrome c [K03889; EC 7.1.1.8]
- R3I40_04215: Rieske 2Fe-2S domain-containing protein [K03890; EC 7.1.1.8]
- R3I40_04220: ubiquinol-cytochrome c reductase cytochrome b subunit [K03891; EC 7.1.1.8]
- R3I40_10145: HAD hydrolase-like protein [K06019; EC 3.6.1.1]
- ppk2 (R3I40_07735): polyphosphate kinase 2 [K22468; EC 2.7.4.34]

[Modules complete in this genome]
- Succinate dehydrogenase, prokaryotes (M00149)
- Cytochrome bc1 complex respiratory unit (M00151)
- Cytochrome c oxidase, prokaryotes (M00155)
- F-type ATPase, prokaryotes and chloroplasts (M00157)
